A KEGG organism pathway
Organism: Sphingomonas rhizophila (Prokaryotes > Bacteria > Alphaproteobacteria > Sphingomonas)
Derived from the reference map by orthology, which does not show that the pathway is active here.

## Genes
* H9L12_02325: TolC family outer membrane protein [K12340]
* secD (H9L12_09760): protein translocase subunit SecD [K03072]
* secF (H9L12_09755): protein translocase subunit SecF [K03074]
* secE (H9L12_07980): preprotein translocase subunit SecE [K03073]
* secG (H9L12_05710): preprotein translocase subunit SecG [K03075]
* secY (H9L12_08470): preprotein translocase subunit SecY [K03076]
* yajC (H9L12_09765): preprotein translocase subunit YajC [K03210]
* yidC (H9L12_06060): membrane protein insertase YidC [K03217]
* secA (H9L12_04530): preprotein translocase subunit SecA [K03070; EC 7.4.2.8]
* ftsY (H9L12_05235): signal recognition particle-docking protein FtsY [K03110]
* secB (H9L12_06105): protein-export chaperone SecB [K03071]
* H9L12_08855: twin-arginine translocase TatA/TatE family subunit [K03116]
* H9L12_08850: twin-arginine translocase TatA/TatE family subunit [K03117]
* tatC (H9L12_08845): twin-arginine translocase subunit TatC [K03118]

Name of this pathway: Bacterial secretion system - Sphingomonas rhizophila
KEGG pathway srhi03070
Class: Environmental Information Processing > Membrane transport
